Dehalococcoides mccartyi KBTCE1
===============================

Carbohydrate-active enzymes of this genome, by CAZy family (locus or protein name [GenBank protein]).
Taxonomy ID: 61435
Lineage: cellular organisms; Bacteria; Bacillati; Chloroflexota; Dehalococcoidia; Dehalococcoidales; Dehalococcoidaceae; Dehalococcoides
GlycosylTransferases (GT) in 5 proteins; Carbohydrate Esterases (CE) in 1 proteins

GT2+CE4 (1): B1772_05010 [AQY73428.1]
GT4 (3): B1772_00770 [AQY72636.1]; B1772_04355 [AQY73306.1]; B1772_04240 [AQY73286.1]
GT55 (1): B1772_05975 [AQY73607.1]